D-Amino acid metabolism - Agrococcus sp. SGAir0287
KEGG pathway agg00470
Organism: Agrococcus sp. SGAir0287 (Prokaryotes > Bacteria > Actinomycetota > Agrococcus)
Genes are placed on KEGG's reference pathway by orthology. The organism may not use every step.
Class: Metabolism > Metabolism of other amino acids

Reactions
D-Arginine => D-Ornithine. D-Arginine + H2O <=> D-Ornithine + Urea (R02458, EC 3.5.3.10). Catalysed by guanidinobutyrase / D-arginase: speB (C1N71_00690), speB (C1N71_13145).
L-Alanine <=> D-Alanine (R00401, EC 5.1.1.1). Catalysed by alanine racemase: alr (C1N71_08260), C1N71_11810.
L-Aspartate <=> D-Aspartate (R00491, EC 5.1.1.13). Catalysed by aspartate racemase: C1N71_06595.
D-Glutamine => D-Glutamate. D-Glutamine + H2O <=> D-Glutamate + Ammonia (R01579, EC 3.5.1.2). Catalysed by glutaminase: C1N71_04330; phosphoribosylformylglycinamidine synthase subunit PurQ / glutaminase: C1N71_01805.
D-Glutamate => UDP-N-acetylmuramoyl-L-alanyl-D-glutamate. ATP + UDP-N-acetylmuramoyl-L-alanine + D-Glutamate <=> ADP + Orthophosphate + UDP-N-acetylmuramoyl-L-alanyl-D-glutamate (R02783, EC 6.3.2.9). Catalysed by UDP-N-acetylmuramoylalanine--D-glutamate ligase: C1N71_08755.
L-Glutamate <=> D-Glutamate (R00260, EC 5.1.1.3). Catalysed by glutamate racemase: C1N71_05125.
LL-2,6-Diaminoheptanedioate <=> meso-2,6-Diaminoheptanedioate (R02735, EC 5.1.1.7). Catalysed by diaminopimelate epimerase: C1N71_09420.
meso-2,6-Diaminoheptanedioate => L-Lysine. meso-2,6-Diaminoheptanedioate <=> L-Lysine + CO2 (R00451, EC 4.1.1.20). Catalysed by diaminopimelate decarboxylase: lysA (C1N71_09995).
